AGORA2 Lachnospira pectinoschiza M83: Vitamin B2 metabolism
Organism: Lachnospira pectinoschiza M83
4 reactions and 4 genes.
Reactions are grouped by the subsystem they have in other AGORA2 strains.

1. Ferroxidase (FERO), EC 1.16.3.1
   4 Fe2+ + 4 H+ + O2 -> 4 Fe3+ + 2 H2O  (cytoplasm)
   Genes: BLQ66_RS01500

2. GTP diphosphokinase (GTPDPK), EC 2.7.6.5
   ATP + GTP -> AMP + Guanosine 3-diphosphate 5-triphosphate + H+  (cytoplasm)
   Genes: BLQ66_RS03115 or BLQ66_RS00650

3. Riboflavin Kinase (RBFK), EC 2.7.1.26
   ATP + Riboflavin -> ADP + FMN + H+  (cytoplasm)
   Genes: BLQ66_RS04125 and BLQ66_RS04125

4. FMN Adenylyltransferase (FMNAT), EC 2.7.7.2
   ATP + FMN + H+ -> FAD + Diphosphate  (cytoplasm)
   Genes: BLQ66_RS04125 and BLQ66_RS04125